A KEGG organism pathway
Organism: Xiashengella succiniciproducens (Prokaryotes > Bacteria > Bacteroidota > Xiashengella)
Projected from a reference pathway through KEGG orthologs, so not all of it need apply to this organism.

## Reaction sequence 1
1) L-Glutamate => L-Glutamyl-tRNA(Glu). tRNA(Glu) + L-Glutamate + ATP <=> L-Glutamyl-tRNA(Glu) + Diphosphate + AMP (R05578, EC 6.1.1.17). Catalysed by glutamyl-tRNA synthetase: gltX (M9189_12315).
2) L-Glutamyl-tRNA(Glu) => (S)-4-Amino-5-oxopentanoate. L-Glutamyl-tRNA(Glu) + NADPH + H+ <=> (S)-4-Amino-5-oxopentanoate + tRNA(Glu) + NADP+ (R04109, EC 1.2.1.70). Catalysed by glutamyl-tRNA reductase: hemA (M9189_04940).
3) (S)-4-Amino-5-oxopentanoate => 5-Aminolevulinate. 5-Aminolevulinate <=> (S)-4-Amino-5-oxopentanoate (R02272, EC 5.4.3.8). Catalysed by glutamate-1-semialdehyde 2,1-aminomutase: hemL (M9189_04960).
4) 5-Aminolevulinate => Porphobilinogen. 2 5-Aminolevulinate <=> Porphobilinogen + 2 H2O (R00036, EC 4.2.1.24). Catalysed by porphobilinogen synthase: hemB (M9189_04955).
5) Porphobilinogen => Hydroxymethylbilane. 4 Porphobilinogen + H2O <=> Hydroxymethylbilane + 4 Ammonia (R00084, EC 2.5.1.61). Catalysed by hydroxymethylbilane synthase: hemC (M9189_04945).
6) Hydroxymethylbilane => Uroporphyrinogen III. Hydroxymethylbilane <=> Uroporphyrinogen III + H2O (R03165, EC 4.2.1.75). Catalysed by uroporphyrinogen-III synthase: M9189_00140, M9189_04950; uroporphyrinogen III methyltransferase / synthase: cobA (M9189_09680).
7) Uroporphyrinogen III => Coproporphyrinogen III. Uroporphyrinogen III <=> Coproporphyrinogen III + 4 CO2 (R03197, EC 4.1.1.37). Catalysed by uroporphyrinogen decarboxylase: hemE (M9189_04965).
8) Coproporphyrinogen III => Protoporphyrinogen IX. Coproporphyrinogen III + 2 S-Adenosyl-L-methionine <=> Protoporphyrinogen IX + 2 CO2 + 2 L-Methionine + 2 5'-Deoxyadenosine (R06895, EC 1.3.98.3). Catalysed by oxygen-independent coproporphyrinogen III oxidase: hemN (M9189_05140).
9) Protoporphyrinogen IX => Protoporphyrin. Protoporphyrinogen IX + 3 Oxygen <=> Protoporphyrin + 3 Hydrogen peroxide (R03222, EC 1.3.3.4). Catalysed by protoporphyrinogen/coproporphyrinogen III oxidase: hemG (M9189_05135).
10) Protoporphyrin => Heme. Protoporphyrin + Fe2+ <=> Heme + 2 H+ (R00310, EC 4.98.1.1). Catalysed by protoporphyrin/coproporphyrin ferrochelatase: hemH (M9189_08395).

## Reaction sequence 2
1) Cob(II)yrinate a,c diamide => Adenosyl cobyrinate a,c diamide. 2 ATP + 2 Cob(II)yrinate a,c diamide + [Reduced NADPH---hemoprotein reductase] <=> 2 Triphosphate + 2 Adenosyl cobyrinate a,c diamide + [Oxidized NADPH---hemoprotein reductase] (R12184, EC 2.5.1.17). Catalysed by cob(I)alamin adenosyltransferase: M9189_09880.
2) Adenosyl cobyrinate a,c diamide => Adenosyl cobyrinate hexaamide. Adenosyl cobyrinate a,c diamide + 4 L-Glutamine + 4 ATP + 4 H2O <=> Adenosyl cobyrinate hexaamide + 4 L-Glutamate + 4 Orthophosphate + 4 ADP (R05225, EC 6.3.5.10). Catalysed by adenosylcobyric acid synthase: M9189_11770.
3) Adenosyl cobyrinate hexaamide => Adenosyl cobinamide. ATP + Adenosyl cobyrinate hexaamide + (R)-1-Aminopropan-2-ol <=> ADP + Orthophosphate + Adenosyl cobinamide (R07302, EC 6.3.1.10). Catalysed by adenosylcobinamide-phosphate synthase: cbiB (M9189_11780).
4) Adenosyl cobinamide => Adenosyl cobinamide phosphate. Adenosyl cobinamide + ATP <=> Adenosyl cobinamide phosphate + ADP (R05221, EC 2.7.1.156). Catalysed by adenosylcobinamide kinase / adenosylcobinamide-phosphate guanylyltransferase: cobU (M9189_11750). Alternatively: Adenosyl cobinamide + GTP <=> Adenosyl cobinamide phosphate + GDP (R06558, EC 2.7.1.156). Catalysed by adenosylcobinamide kinase / adenosylcobinamide-phosphate guanylyltransferase: cobU.
* Alternative to steps 3-4: Adenosyl cobyrinate hexaamide => Adenosyl cobinamide phosphate. Adenosyl cobyrinate hexaamide + D-1-Aminopropan-2-ol O-phosphate + ATP <=> Adenosyl cobinamide phosphate + ADP + Orthophosphate (R06529, EC 6.3.1.10). Catalysed by adenosylcobinamide-phosphate synthase: cbiB.
5) Adenosyl cobinamide phosphate => Adenosine-GDP-cobinamide. Adenosyl cobinamide phosphate + GTP <=> Adenosine-GDP-cobinamide + Diphosphate (R05222, EC 2.7.7.62). Catalysed by adenosylcobinamide kinase / adenosylcobinamide-phosphate guanylyltransferase: cobU.
6) New starting compound: Dimethylbenzimidazole => N1-(5-Phospho-alpha-D-ribosyl)-5,6-dimethylbenzimidazole. Nicotinate D-ribonucleotide + Dimethylbenzimidazole <=> Nicotinate + N1-(5-Phospho-alpha-D-ribosyl)-5,6-dimethylbenzimidazole + H+ (R04148, EC 2.4.2.21). Catalysed by nicotinate-nucleotide--dimethylbenzimidazole phosphoribosyltransferase: cobT (M9189_11755).
7) N1-(5-Phospho-alpha-D-ribosyl)-5,6-dimethylbenzimidazole => alpha-Ribazole. N1-(5-Phospho-alpha-D-ribosyl)-5,6-dimethylbenzimidazole + H2O <=> alpha-Ribazole + Orthophosphate (R04594, EC 3.1.3.73). Catalysed by alpha-ribazole phosphatase: cobC (M9189_11765).
8) Adenosine-GDP-cobinamide + alpha-Ribazole => Cobamide coenzyme. Cobamide coenzyme + GMP <=> Adenosine-GDP-cobinamide + alpha-Ribazole (R05223, EC 2.7.8.26). Catalysed by adenosylcobinamide-GDP ribazoletransferase: M9189_11760.

## Reaction sequence 3 (genes listed for only part of it)
1) L-Glutamyl-tRNA(Glu) => (S)-4-Amino-5-oxopentanoate. Reaction R04109 (hemA), as in step 2 of reaction sequence 1.
2) (S)-4-Amino-5-oxopentanoate => 5-Aminolevulinate. Reaction R02272 (hemL), as in step 3 of reaction sequence 1.
3) 5-Aminolevulinate => Porphobilinogen. Reaction R00036 (hemB), as in step 4 of reaction sequence 1.
4) Porphobilinogen => Hydroxymethylbilane. Reaction R00084 (hemC), as in step 5 of reaction sequence 1.
5) Hydroxymethylbilane => Uroporphyrinogen III. Reaction R03165 (M9189_00140, M9189_04950, cobA), as in step 6 of reaction sequence 1.
6) Uroporphyrinogen III => Coproporphyrinogen III. Reaction R03197 (hemE), as in step 7 of reaction sequence 1.
7) Coproporphyrinogen III => Coproporphyrin III. Coproporphyrinogen III + 3 Oxygen <=> Coproporphyrin III + 3 Hydrogen peroxide (R04178, EC 1.3.3.15). Catalysed by protoporphyrinogen/coproporphyrinogen III oxidase: hemG.
8) Coproporphyrin III => Fe-coproporphyrin III. Fe-coproporphyrin III + 2 H+ <=> Coproporphyrin III + Fe2+ (R11329, EC 4.99.1.9). Catalysed by protoporphyrin/coproporphyrin ferrochelatase: hemH.
9) Fe-coproporphyrin III => Heme. Reaction R11522. No gene is listed for this step.

## Reaction sequence 4 (genes listed for only part of it)
1) L-Glutamyl-tRNA(Glu) => (S)-4-Amino-5-oxopentanoate. Reaction R04109 (hemA), as in step 2 of reaction sequence 1.
2) (S)-4-Amino-5-oxopentanoate => 5-Aminolevulinate. Reaction R02272 (hemL), as in step 3 of reaction sequence 1.
3) 5-Aminolevulinate => Porphobilinogen. Reaction R00036 (hemB), as in step 4 of reaction sequence 1.
4) Porphobilinogen => Hydroxymethylbilane. Reaction R00084 (hemC), as in step 5 of reaction sequence 1.
5) Hydroxymethylbilane => Uroporphyrinogen III. Reaction R03165 (M9189_00140, M9189_04950, cobA), as in step 6 of reaction sequence 1.
6) Uroporphyrinogen III => Precorrin 2. 2 S-Adenosyl-L-methionine + Uroporphyrinogen III <=> 2 S-Adenosyl-L-homocysteine + Precorrin 2 (R03194, EC 2.1.1.107). Catalysed by uroporphyrinogen III methyltransferase / synthase: cobA.
7) Precorrin 2 => Sirohydrochlorin. Precorrin 2 + NAD+ <=> Sirohydrochlorin + NADH + H+ (R03947, EC 1.3.1.76). Catalysed by precorrin-2 dehydrogenase: M9189_09685.
8) Sirohydrochlorin => Siroheme. Reaction R02864. No gene is listed for this step.

## Further reactions
* Sirohydrochlorin => Cobalt-sirohydrochlorin. Sirohydrochlorin + Cobalt ion <=> Cobalt-sirohydrochlorin + 2 H+ (R05807, EC 4.99.1.3). Catalysed by sirohydrochlorin cobaltochelatase: M9189_00340.
* Cob(I)yrinate a,c diamide => Adenosyl cobyrinate a,c diamide. Cob(I)yrinate a,c diamide + ATP <=> Adenosyl cobyrinate a,c diamide + Triphosphate (R05220, EC 2.5.1.17). Catalysed by cob(I)alamin adenosyltransferase: M9189_09880.
* Uroporphyrinogen I => Coproporphyrinogen I. Uroporphyrinogen I <=> Coproporphyrinogen I + 4 CO2 (R04972, EC 4.1.1.37). Catalysed by uroporphyrinogen decarboxylase: hemE.
* Bilirubin beta-diglucuronide => D-Urobilinogen. Bilirubin beta-diglucuronide + 2 H2O + 3 Reduced acceptor <=> D-Urobilinogen + 2 D-Glucuronate + 3 Acceptor (R04979, EC 3.2.1.31). Catalysed by beta-glucuronidase: M9189_02520.
* Cob(I)alamin => Cobamide coenzyme. ATP + Cob(I)alamin <=> Triphosphate + Cobamide coenzyme (R01492, EC 2.5.1.17). Catalysed by cob(I)alamin adenosyltransferase: M9189_09880.
* L-Threonine O-3-phosphate => D-1-Aminopropan-2-ol O-phosphate. L-Threonine O-3-phosphate <=> D-1-Aminopropan-2-ol O-phosphate + CO2 (R06530, EC 4.1.1.81). Catalysed by threonine-phosphate decarboxylase: M9189_11775.
* Cobinamide => Adenosyl cobinamide. ATP + Cobinamide <=> Triphosphate + Adenosyl cobinamide (R07268, EC 2.5.1.17). Catalysed by cob(I)alamin adenosyltransferase: M9189_09880.

The pathway described above: Porphyrin metabolism - Xiashengella succiniciproducens
KEGG pathway alkq00860
Class: Metabolism > Metabolism of cofactors and vitamins

Porphyrins are a group of chemical compounds with the backbone ring structure consisting of four linked pyrrole units. Metal complexes of porphyrins, as well as those of corrinoids with the one-carbon shorter ring structure, play important biological roles. They include iron-containing heme, magnesium-containing chlorophyll, nickel-containing coenzyme F430 and cobalt-containing cobamide (such as vitamin B12 coenzyme) as shown in this map.

## Modules complete in this genome
* Heme biosynthesis, plants and bacteria, glutamate => heme (M00121)
* Cobalamin biosynthesis, cobyrinate a,c-diamide => cobalamin (M00122)
